# Amoebiasis - Pan paniscus (bonobo)
KEGG pathway pps05146
Organism: Pan paniscus (bonobo) (Eukaryotes > Animals > Mammals > Primates)
Derived from the reference map by orthology, which does not show that the pathway is active here.
Class: Human Diseases > Infectious disease: parasitic

## Interactions and regulation (reference wiring, genes placed by orthology)
  Key: -> activation, -| inhibition, => induced expression, =| repressed expression, --- binding, -+- dissociation, ..> indirect effect, -/- lost interaction, ... state change.
  HSPB1 -| NFKB1/RELA (indirect effect)
  GNAQ group (GNAQ, GNA11, GNA14, GNA15) -> PLCB2 group (PLCB2, PLCB1, PLCB4, PLCB3) (indirect effect)
  PLCB2 group -> PRKCA/PRKCB/PRKCG via Diacylglycerol
  GNAS/GNAL/117974231 [GNAS] -> ADCY1 (indirect effect)
  IL1B -> IL1R1/IL1R2
  IL1R1/IL1R2 -> NFKB1/RELA (indirect effect)
  the complex of CD14 + TLR2/TLR4 -> NFKB1/RELA (indirect effect)
  ITGB2/ITGAM -> PIK3R2 group (PIK3R2, PIK3R3, PIK3R1, PIK3CD, PIK3CB, PIK3CA)
  PIK3R2 group -> Hydrogen peroxide (indirect effect)
  PRDX1 -| Hydrogen peroxide
  SERPINB13 group (SERPINB13, SERPINB6, SERPINB4, SERPINB9, SERPINB3, SERPINB10) -| CTSG

## Genes
  PIK3CD (100989732): phosphatidylinositol 4,5-bisphosphate 3-kinase catalytic subunit delta isoform isoform X1 [K00922; EC 2.7.1.153]
  PIK3CB (100990108): phosphatidylinositol 4,5-bisphosphate 3-kinase catalytic subunit beta isoform isoform X1 [K00922; EC 2.7.1.153]
  PIK3CA (100990828): phosphatidylinositol 4,5-bisphosphate 3-kinase catalytic subunit alpha isoform [K00922; EC 2.7.1.153]
  CTSG (100986490): cathepsin G [K01319; EC 3.4.21.20]
  ARG1 (100972438): LOW QUALITY PROTEIN: arginase-1 [K01476; EC 3.5.3.1]
  ARG2 (100974594): arginase-2, mitochondrial isoform X1 [K01476; EC 3.5.3.1]
  CASP3 (100974934): caspase-3 isoform X1 [K02187; EC 3.4.22.56]
  NFKB1 (100979341): nuclear factor NF-kappa-B p105 subunit isoform X1 [K02580]
  PIK3R2 (100969981): phosphatidylinositol 3-kinase regulatory subunit beta [K02649]
  PIK3R3 (100986080): phosphatidylinositol 3-kinase regulatory subunit gamma isoform X2 [K02649]
  PIK3R1 (100994315): phosphatidylinositol 3-kinase regulatory subunit alpha isoform X1 [K02649]
  PRKCA (100967981): protein kinase C alpha type [K02677; EC 2.7.11.13]
  TNF (100977674): tumor necrosis factor [K03156]
  C8A (100976288): complement component C8 alpha chain [K03997]
  C8B (100976626): complement component C8 beta chain isoform X1 [K03998]
  C8G (100982752): complement component C8 gamma chain isoform X2 [K03999]
  C9 (100974282): complement component C9 [K04000]
  PRKACA (100968237): cAMP-dependent protein kinase catalytic subunit alpha isoform X1 [K04345; EC 2.7.11.11]
  PRKACB (100970917): cAMP-dependent protein kinase catalytic subunit beta isoform X1 [K04345; EC 2.7.11.11]
  PRKACG (100982589): cAMP-dependent protein kinase catalytic subunit gamma [K04345; EC 2.7.11.11]
  IL1R1 (100972617): interleukin-1 receptor type 1 isoform X1 [K04386]
  IL1R2 (100972054): interleukin-1 receptor type 2 isoform X2 [K04387]
  CD14 (100972677): monocyte differentiation antigen CD14 [K04391]
  HSPB1 (100989754): heat shock protein beta-1 [K04455]
  IL1B (100993613): interleukin-1 beta [K04519]
  GNAS (100990650): guanine nucleotide-binding protein G(s) subunit alpha isoform X2 [K04632]
  117974231: neuroendocrine secretory protein 55 [K04632]
  GNAL (100975164): guanine nucleotide-binding protein G(olf) subunit alpha isoform X1 [K04633]
  GNAQ (100986730): guanine nucleotide-binding protein G(q) subunit alpha isoform X1 [K04634]
  GNA11 (100972605): guanine nucleotide-binding protein subunit alpha-11 [K04635]
  GNA14 (100987065): guanine nucleotide-binding protein subunit alpha-14 [K04636]
  GNA15 (100987012): guanine nucleotide-binding protein subunit alpha-15 [K04637]
  IFNG (100991779): interferon gamma [K04687]
  RELA (100988429): transcription factor p65 isoform X1 [K04735]
  IL6 (100967827): interleukin-6 isoform X2 [K05405]
  IL12A (100979574): interleukin-12 subunit alpha [K05406]
  IL12B (100989950): interleukin-12 subunit beta [K05425]
  CSF2 (100995954): granulocyte-macrophage colony-stimulating factor [K05427]
  IL10 (100990760): interleukin-10 isoform X1 [K05443]
  CXCL3 (100975544): C-X-C motif chemokine 3 [K05505]
  100976904: growth-regulated alpha protein [K05505]
  LAMC1 (100968935): laminin subunit gamma-1 [K05635]
  LAMB1 (100994583): laminin subunit beta-1 isoform X1 [K05636]
  LAMA1 (100990839): laminin subunit alpha-1 isoform X2 [K05637]
  LAMA2 (100995714): laminin subunit alpha-2 [K05637]
  ACTN1 (100979183): alpha-actinin-1 isoform X3 [K05699]
  ACTN4 (100981951): alpha-actinin-4 isoform X5 [K05699]
  VCL (100985400): vinculin isoform X1 [K05700]
  FN1 (100992555): fibronectin isoform X2 [K05717]
  PTK2 (100989953): focal adhesion kinase 1 isoform X7 [K05725; EC 2.7.10.2]
  PLCB2 (100969344): 1-phosphatidylinositol 4,5-bisphosphate phosphodiesterase beta-2 isoform X8 [K05858; EC 3.1.4.11]
  PLCB1 (100969660): 1-phosphatidylinositol 4,5-bisphosphate phosphodiesterase beta-1 isoform X2 [K05858; EC 3.1.4.11]
  PLCB4 (100978643): 1-phosphatidylinositol 4,5-bisphosphate phosphodiesterase beta-4 isoform X1 [K05858; EC 3.1.4.11]
  PLCB3 (100987524): 1-phosphatidylinositol 4,5-bisphosphate phosphodiesterase beta-3 [K05858; EC 3.1.4.11]
  COL1A2 (100974826): collagen alpha-2(I) chain [K06236]
  COL1A1 (100991060): collagen alpha-1(I) chain isoform X2 [K06236]
  COL4A4 (100972511): collagen alpha-4(IV) chain [K06237]
  COL4A3 (100972868): collagen alpha-3(IV) chain [K06237]
  COL4A1 (100976901): collagen alpha-1(IV) chain isoform X1 [K06237]
  COL4A2 (100977235): collagen alpha-2(IV) chain [K06237]
  COL4A6 (100983653): collagen alpha-6(IV) chain isoform X1 [K06237]
  COL4A5 (100984686): collagen alpha-5(IV) chain [K06237]
  LAMA5 (100971419): laminin subunit alpha-5 isoform X2 [K06240]
  LAMA3 (100977893): laminin subunit alpha-3 isoform X2 [K06240]
  LAMA4 (100973904): laminin subunit alpha-4 isoform X1 [K06241]
  LAMB2 (100969648): laminin subunit beta-2 isoform X1 [K06243]
  LAMB3 (100980738): laminin subunit beta-3 [K06244]
  LAMB4 (100995715): laminin subunit beta-4 isoform X1 [K06245]
  LAMC2 (100967996): laminin subunit gamma-2 isoform X2 [K06246]
  LAMC3 (100995906): laminin subunit gamma-3 isoform X2 [K06247]
  100985794: T-cell surface glycoprotein CD1e, membrane-associated [K06448]
  CD1B (100986789): T-cell surface glycoprotein CD1b [K06448]
  CD1A (100987121): T-cell surface glycoprotein CD1a isoform X1 [K06448]
  CD1C (100987470): T-cell surface glycoprotein CD1c [K06448]
  CD1D (100988149): antigen-presenting glycoprotein CD1d isoform X1 [K06448]
  ITGAM (100992002): integrin alpha-M isoform X1 [K06461]
  ITGB2 (100985940): integrin beta-2 [K06464]
  100970186: putative V-set and immunoglobulin domain-containing-like protein IGHV4OR15-8 [K06856]
  100979030: putative V-set and immunoglobulin domain-containing-like protein IGHV1OR21-1 [K06856]
  100983622: Ig heavy chain Mem5-like [K06856]
  100989153: putative V-set and immunoglobulin domain-containing-like protein IGHV4OR15-8 [K06856]
  103785315: putative V-set and immunoglobulin domain-containing-like protein IGHV4OR15-8 [K06856]
  103785316: putative V-set and immunoglobulin domain-containing-like protein IGHV4OR15-8 [K06856]
  117975722: uncharacterized protein LOC117975722 [K06856]
  117975725: uncharacterized protein LOC117975725 [K06856]
  RAB5A (100972222): ras-related protein Rab-5A [K07887]
  RAB5B (100983354): ras-related protein Rab-5B [K07888]
  RAB5C (100985866): ras-related protein Rab-5C [K07889]
  RAB7A (100983952): ras-related protein Rab-7a isoform X1 [K07897; EC 3.6.5.2]
  RAB7B (100967707): ras-related protein Rab-7b [K07898]
  ADCY1 (100984585): adenylate cyclase type 1 isoform X1 [K08041; EC 4.6.1.1]
  CXCL8 (100978369): interleukin-8 [K10030]
  TLR2 (100994768): toll-like receptor 2 precursor [K10159]
  TLR4 (100980644): toll-like receptor 4 precursor [K10160]
  MUC2 (100969071): mucin-2 [K10955]
  NOS2 (100976546): nitric oxide synthase, inducible isoform X1 [K13241; EC 1.14.13.39]
  PRDX1 (100994710): peroxiredoxin-1 [K13279; EC 1.11.1.24]
  TGFB1 (100980947): transforming growth factor beta-1 proprotein isoform X2 [K13375]
  TGFB2 (100985755): transforming growth factor beta-2 proprotein isoform X2 [K13376]
  TGFB3 (100990987): transforming growth factor beta-3 proprotein [K13377]
  SERPINB13 (100993668): serpin B13 isoform X1 [K13963]
  SERPINB6 (100993964): serpin B6 isoform X1 [K13963]
  SERPINB4 (100994003): serpin B4 [K13963]
  SERPINB9 (100994301): serpin B9 [K13963]
  SERPINB3 (100994339): serpin B3 [K13963]
  SERPINB10 (103783086): serpin B10 [K13963]
  PRKCB (100970296): protein kinase C beta type isoform X1 [K19662; EC 2.7.11.13]
  PRKCG (100990245): protein kinase C gamma type [K19663; EC 2.7.11.13]
  COL3A1 (100992008): collagen alpha-1(III) chain [K19720]
